L-histidine biosynthesis in Cryobacterium fucosi

Class: Amino-acid biosynthesis. Proteins placed by automatic annotation (unreviewed entries).

Sub-pathway: L-histidine from 5-phospho-alpha-D-ribose 1-diphosphate
Step 1 of 9: ATP phosphoribosyltransferase (EC 2.4.2.17). Genes: hisG (E3T48_09695, A0A4R9B6G2)
  1-(5-phospho-beta-D-ribosyl)-ATP + diphosphate = 5-phospho-alpha-D-ribose 1-diphosphate + ATP [RHEA:18473]
Step 2 of 9: phosphoribosyl-ATP diphosphatase (EC 3.6.1.31). Genes: hisE (E3T48_09690, A0A4R9B5Q3)
  1-(5-phospho-beta-D-ribosyl)-ATP + H2O = 1-(5-phospho-beta-D-ribosyl)-5'-AMP + diphosphate + H(+) [RHEA:22828]
Step 3 of 9: phosphoribosyl-AMP cyclohydrolase (EC 3.5.4.19); phosphoribosyl-ATP diphosphatase (EC 3.6.1.31). Genes: hisI (E3T48_09705, A0A4V3IV90)
  1-(5-phospho-beta-D-ribosyl)-5'-AMP + H2O = 1-(5-phospho-beta-D-ribosyl)-5-[(5-phospho-beta-D-ribosylamino)methylideneamino]imidazole-4-carboxamide [RHEA:20049]
  1-(5-phospho-beta-D-ribosyl)-ATP + H2O = 1-(5-phospho-beta-D-ribosyl)-5'-AMP + diphosphate + H(+) [RHEA:22828]
Step 4 of 9: 1-(5-phosphoribosyl)-5-[(5-phosphoribosylamino)methylideneamino]imidazole-4-carboxamide isomerase (EC 5.3.1.16). Genes: priA (E3T48_10530, A0A4R9B5S7)
  1-(5-phospho-beta-D-ribosyl)-5-[(5-phospho-beta-D-ribosylamino)methylideneamino]imidazole-4-carboxamide = 5-[(5-phospho-1-deoxy-D-ribulos-1-ylimino)methylamino]-1-(5-phospho-beta-D-ribosyl)imidazole-4-carboxamide [RHEA:15469]
Step 5 of 9: imidazole glycerol-phosphate synthase (EC 4.3.2.10). Genes: hisF (E3T48_09700, A0A4R9B5R4)
  5-[(5-phospho-1-deoxy-D-ribulos-1-ylimino)methylamino]-1-(5-phospho-beta-D-ribosyl)imidazole-4-carboxamide + L-glutamine = D-erythro-1-(imidazol-4-yl)glycerol 3-phosphate + 5-amino-1-(5-phospho-beta-D-ribosyl)imidazole-4-carboxamide + L-glutamate + H(+) [RHEA:24793]
Step 5 of 9: imidazole glycerol-phosphate synthase (EC 4.3.2.10); glutaminase (EC 3.5.1.2). Genes: hisH (E3T48_10525, A0A4R9B5E4)
  5-[(5-phospho-1-deoxy-D-ribulos-1-ylimino)methylamino]-1-(5-phospho-beta-D-ribosyl)imidazole-4-carboxamide + L-glutamine = D-erythro-1-(imidazol-4-yl)glycerol 3-phosphate + 5-amino-1-(5-phospho-beta-D-ribosyl)imidazole-4-carboxamide + L-glutamate + H(+) [RHEA:24793]
  L-glutamine + H2O = L-glutamate + NH4(+) [RHEA:15889]
Step 6 of 9: imidazoleglycerol-phosphate dehydratase (EC 4.2.1.19). Genes: hisB (E3T48_10520, A0A4R9B7Z0)
  D-erythro-1-(imidazol-4-yl)glycerol 3-phosphate = 3-(imidazol-4-yl)-2-oxopropyl phosphate + H2O [RHEA:11040]
Step 7 of 9: histidinol-phosphate transaminase (EC 2.6.1.9). Genes: hisC (E3T48_10515, A0A4V3IV50)
  L-histidinol phosphate + 2-oxoglutarate = 3-(imidazol-4-yl)-2-oxopropyl phosphate + L-glutamate [RHEA:23744]
Step 9 of 9: histidinol dehydrogenase (EC 1.1.1.23). Genes: hisD (E3T48_03140, A0A4R9BDC6)
  L-histidinol + 2 NAD(+) + H2O = L-histidine + 2 NADH + 3 H(+) [RHEA:20641]
